Pathway: Glyoxylate and dicarboxylate metabolism - Vibrio vulnificus 93U204
KEGG pathway vvl00630
Organism: Vibrio vulnificus 93U204 (Prokaryotes > Bacteria > other Gammaproteobacteria > Vibrio)
Projected from a reference pathway through KEGG orthologs, so not all of it need apply to this organism.
Class: Metabolism > Carbohydrate metabolism

[Glyoxylate cycle (module M00012, complete in this genome)]
1. Acetyl-CoA + Oxaloacetate <=> Citrate. Citrate + CoA <=> Acetyl-CoA + H2O + Oxaloacetate (R00351, EC 2.3.3.1, 2.3.3.5). Catalysed by citrate synthase: gltA (VV93_v1c09500); 2-methylcitrate synthase: VV93_v1c14360.
2. Citrate <=> cis-Aconitate. Citrate <=> cis-Aconitate + H2O (R01325, EC 4.2.1.3). Catalysed by aconitate hydratase 2 / 2-methylisocitrate dehydratase: VV93_v1c24660.
3. cis-Aconitate <=> Isocitrate. Isocitrate <=> cis-Aconitate + H2O (R01900, EC 4.2.1.3). Catalysed by aconitate hydratase 2 / 2-methylisocitrate dehydratase: VV93_v1c24660.
4. Isocitrate => Glyoxylate. Isocitrate <=> Succinate + Glyoxylate (R00479, EC 4.1.3.1). Catalysed by isocitrate/methylisocitrate lyase: VV93_v1c06880.
5. Acetyl-CoA + Glyoxylate <=> (S)-Malate. (S)-Malate + CoA <=> Acetyl-CoA + H2O + Glyoxylate (R00472, EC 2.3.3.9). Catalysed by malate synthase: VV93_v1c06870.
6. (S)-Malate <=> Oxaloacetate. (S)-Malate + NAD+ <=> Oxaloacetate + NADH + H+ (R00342, EC 1.1.1.37). Catalysed by malate dehydrogenase: mdh (VV93_v1c04350).

[Photorespiration (module M00532, partly present)]
1. D-Ribulose 1,5-bisphosphate => 2-Phosphoglycolate + 3-Phospho-D-glycerate. Reaction R03140. No gene is listed for this step.
2. 2-Phosphoglycolate => Glycolate. 2-Phosphoglycolate + H2O <=> Glycolate + Orthophosphate (R01334, EC 3.1.3.18). Catalysed by phosphoglycolate phosphatase: VV93_v1c27870.
3. Glycolate + Oxygen <=> Glyoxylate + Hydrogen peroxide. Reaction R00475. No gene is listed for this step.
4. Hydrogen peroxide => Oxygen. 2 Hydrogen peroxide <=> Oxygen + 2 H2O (R00009, EC 1.11.1.6). Catalysed by catalase: VV93_v1c32820.
5. From the product of step 3: Glyoxylate + L-Glutamate => 2-Oxoglutarate + Glycine. Glycine + 2-Oxoglutarate <=> Glyoxylate + L-Glutamate (R00372, EC 2.6.1.44, 2.6.1.-). Catalysed by alanine-glyoxylate transaminase / serine-glyoxylate transaminase / serine-pyruvate transaminase: VV93_v1c26800; 2-aminoadipate transaminase: VV93_v1c34530.
Alternative to step 5: Glyoxylate => Glycine. L-Alanine + Glyoxylate <=> Pyruvate + Glycine (R00369, EC 2.6.1.44, 2.6.1.-). Catalysed by alanine-glyoxylate transaminase / serine-glyoxylate transaminase / serine-pyruvate transaminase: VV93_v1c26800; 2-aminoadipate transaminase: VV93_v1c34530.
6. Glycine => L-Serine. 5,10-Methylenetetrahydrofolate + Glycine + H2O <=> Tetrahydrofolate + L-Serine (R00945, EC 2.1.2.1). Catalysed by glycine hydroxymethyltransferase: glyA (VV93_v1c08350), VV93_v1c36920.
7. L-Serine + Glyoxylate <=> Hydroxypyruvate + Glycine (R00588, EC 2.6.1.45). Catalysed by alanine-glyoxylate transaminase / serine-glyoxylate transaminase / serine-pyruvate transaminase: VV93_v1c26800.
8. Hydroxypyruvate => D-Glycerate. D-Glycerate + NAD+ <=> Hydroxypyruvate + NADH + H+ (R01388, EC 1.1.1.29). Catalysed by glycerate dehydrogenase: VV93_v1c26460.
9. D-Glycerate => 3-Phospho-D-glycerate. Reaction R01514. No gene is listed for this step.
10. From the product of step 7: Glycine => Ammonia. Glycine + Tetrahydrofolate + NAD+ <=> 5,10-Methylenetetrahydrofolate + Ammonia + CO2 + NADH + H+ (R01221, EC 1.4.1.27). Catalysed by glycine cleavage system P protein (glycine dehydrogenase): VV93_v1c36900; dihydrolipoyl dehydrogenase: VV93_v1c24830; glycine cleavage system T protein (aminomethyltransferase): VV93_v1c36940; glycine cleavage system H protein: VV93_v1c36910.

[Further reactions]
Acetyl-CoA => Acetoacetyl-CoA. 2 Acetyl-CoA <=> CoA + Acetoacetyl-CoA (R00238, EC 2.3.1.9). Catalysed by acetyl-CoA C-acetyltransferase: VV93_v1c39850, VV93_v1c41360.
Acetoacetyl-CoA => (R)-3-Hydroxybutanoyl-CoA. (R)-3-Hydroxybutanoyl-CoA + NADP+ <=> Acetoacetyl-CoA + NADPH + H+ (R01977, EC 1.1.1.36). Catalysed by acetoacetyl-CoA reductase: VV93_v1c41370.
(R)-3-Hydroxybutanoyl-CoA => Crotonoyl-CoA. (R)-3-Hydroxybutanoyl-CoA <=> Crotonoyl-CoA + H2O (R03027, EC 4.2.1.55). Catalysed by 3-hydroxybutyryl-CoA dehydratase: VV93_v1c03360.
Formate <=> CO2. Formate + NAD+ <=> H+ + CO2 + NADH (R00519, EC 1.17.1.9). Catalysed by formate dehydrogenase major subunit: VV93_v1c15920, VV93_v1c31850; formate dehydrogenase iron-sulfur subunit: VV93_v1c15910; formate dehydrogenase subunit gamma: VV93_v1c15900.
Glycolate <=> Glyoxylate. Glycolate + NAD+ <=> Glyoxylate + NADH + H+ (R00717, EC 1.1.1.29). Catalysed by glycerate dehydrogenase: VV93_v1c26460.
L-Glutamate => L-Glutamine. ATP + L-Glutamate + Ammonia <=> ADP + Orthophosphate + L-Glutamine (R00253, EC 6.3.1.2). Catalysed by glutamine synthetase: glnA (VV93_v1c01840).
D-Glycerate => 2-Phospho-D-glycerate. D-Glycerate + ATP <=> 2-Phospho-D-glycerate + ADP (R08572, EC 2.7.1.165). Catalysed by glycerate 2-kinase: VV93_v1c24650.
Acetate => Acetyl-CoA. ATP + Acetate + CoA <=> AMP + Diphosphate + Acetyl-CoA (R00235, EC 6.2.1.1). Catalysed by acetyl-CoA synthetase: VV93_v1c28510.
4-Hydroxy-2-oxoglutarate <=> Pyruvate + Glyoxylate (R00470, EC 4.1.3.42). Catalysed by 2-dehydro-3-deoxyphosphogluconate aldolase / (4S)-4-hydroxy-2-oxoglutarate aldolase: VV93_v1c00550, VV93_v1c42960, VV93_v1c44660.
N-Formylderivatives => Formate. 10-Formyltetrahydrofolate + H2O <=> Formate + Tetrahydrofolate (R00944, EC 3.5.1.10). Catalysed by formyltetrahydrofolate deformylase: purU (VV93_v1c09690).

[Compounds on the reference map, across all species]
Oxygen; CO2; Ammonia; Pyruvate; Acetyl-CoA; L-Glutamate; 2-Oxoglutarate; Hydrogen peroxide; Acetate; Oxaloacetate; Glycine; Succinate; Glyoxylate; Formate; L-Glutamine; L-Serine; Succinyl-CoA; Propanoyl-CoA; Glycerone phosphate; Butanoyl-CoA; (S)-Malate; Citrate; Glycolate; Hydroxypyruvate; 3-Phospho-D-glycerate; Oxalate; D-Glycerate; Glycolaldehyde; Isocitrate; Oxalyl-CoA; Acetoacetyl-CoA; cis-Aconitate; meso-Tartaric acid; 2-Phospho-D-glycerate; (S)-Methylmalonyl-CoA; Formyl-CoA; Crotonoyl-CoA; Pentanoyl-CoA; (R,R)-Tartaric acid; Dihydroxyfumarate; 2-Phosphoglycolate; 4-Hydroxy-2-oxoglutarate; 2-Hydroxy-3-oxopropanoate; D-Ribulose 1,5-bisphosphate; (R)-Methylmalonyl-CoA; Ethylene glycol; Mesaconate; 3-Ethylmalate; 3-Oxalomalate; 3-Propylmalate; Formyl phosphate; 2-Hydroxy-3-oxoadipate; 2-Hydroxy-3-oxosuccinate; trans-2,3-Epoxysuccinate; (R)-3-Hydroxybutanoyl-CoA; L-threo-3-Methylaspartate; L-Malyl-CoA; L-erythro-3-Methylmalyl-CoA; 2-Methylfumaryl-CoA; N-Formylderivatives; (2S)-Ethylmalonyl-CoA; (2S)-Methylsuccinyl-CoA; (2R)-Ethylmalonyl-CoA; D-Ribulose 1-phosphate

[Modules complete in this genome]
Glyoxylate cycle (M00012)
Glycine cleavage system (M00621)

[Related pathways]
Glycolysis / Gluconeogenesis; Citrate cycle (TCA cycle); Pentose phosphate pathway; Ascorbate and aldarate metabolism; Fatty acid degradation; Purine metabolism; Alanine, aspartate and glutamate metabolism; Glycine, serine and threonine metabolism; Pyruvate metabolism; Vitamin B6 metabolism; Nitrogen metabolism
